MapMan bin: Protein translocation > chloroplast > thylakoid membrane SRP insertion system > SRP receptor protein (cpFtsY)
Species: Arabidopsis thaliana
Database: MapMan bin assignment (MapMan store resource 532)
Identifier: 23.1.7.4
Parent bin: Protein translocation > chloroplast > thylakoid membrane SRP insertion system

Genes assigned to this bin (1):
- CPFTSY (signal recognition particle receptor protein, chloroplast (FTSY))
